Organism: Weissella cibaria. Proteins placed by automatic annotation (unreviewed entries).

Sub-pathway: CTP from cytidine
Step 1 of 3: uridine/cytidine kinase (EC 2.7.1.48). Genes: udk (QX99_01770, A0A0D1LMJ6)
  uridine + ATP = UMP + ADP + H(+) [RHEA:16825]
  cytidine + ATP = CMP + ADP + H(+) [RHEA:24674]

Pathway: CTP biosynthesis via salvage pathway (pyrimidine metabolism) in Weissella cibaria.
